# Pinene, camphor and geraniol degradation - Nocardioides sp. JS614
KEGG pathway nca00907
Organism: Nocardioides sp. JS614 (Prokaryotes > Bacteria > Actinomycetota > Nocardioides)
Projected from a reference pathway through KEGG orthologs, so not all of it need apply to this organism.
Class: Metabolism > Metabolism of terpenoids and polyketides

## Reactions
* 3-Hydroxy-3-(4-methylpent-3-en-1-yl)glutaryl-CoA => 7-Methyl-3-oxo-6-octenoyl-CoA. 3-Hydroxy-3-(4-methylpent-3-en-1-yl)glutaryl-CoA <=> 7-Methyl-3-oxo-6-octenoyl-CoA + Acetate (R08090, EC 4.1.3.4). Catalysed by hydroxymethylglutaryl-CoA lyase: Noca_0149.
* 7-Methyl-3-oxo-6-octenoyl-CoA => 5-Methylhex-4-enoyl-CoA. 7-Methyl-3-oxo-6-octenoyl-CoA + CoA <=> 5-Methylhex-4-enoyl-CoA + Acetyl-CoA (R08091, EC 2.3.1.16). Catalysed by acetyl-CoA acyltransferase: Noca_2853.
* (2E)-5-Methylhexa-2,4-dienoyl-CoA => 3-Hydroxy-5-methylhex-4-enoyl-CoA. (2E)-5-Methylhexa-2,4-dienoyl-CoA + H2O <=> 3-Hydroxy-5-methylhex-4-enoyl-CoA (R08093, EC 4.2.1.17). Catalysed by enoyl-CoA hydratase: Noca_1813, Noca_1521; 3-hydroxyacyl-CoA dehydrogenase / enoyl-CoA hydratase / 3-hydroxybutyryl-CoA epimerase: Noca_4562.
* 3-Hydroxy-5-methylhex-4-enoyl-CoA => 5-Methyl-3-oxo-4-hexenoyl-CoA. 3-Hydroxy-5-methylhex-4-enoyl-CoA + NAD+ <=> 5-Methyl-3-oxo-4-hexenoyl-CoA + NADH + H+ (R08094, EC 1.1.1.35). Catalysed by 3-hydroxyacyl-CoA dehydrogenase / enoyl-CoA hydratase / 3-hydroxybutyryl-CoA epimerase: Noca_4562.
* 5-Methyl-3-oxo-4-hexenoyl-CoA => 3-Methylcrotonyl-CoA. 5-Methyl-3-oxo-4-hexenoyl-CoA + CoA <=> 3-Methylcrotonyl-CoA + Acetyl-CoA (R08095, EC 2.3.1.16). Catalysed by acetyl-CoA acyltransferase: Noca_2853.
* cis-2-Methyl-5-isopropylhexa-2,5-dienoyl-CoA => 3-Hydroxy-2,6-dimethyl-5-methylene-heptanoyl-CoA. cis-2-Methyl-5-isopropylhexa-2,5-dienoyl-CoA + H2O <=> 3-Hydroxy-2,6-dimethyl-5-methylene-heptanoyl-CoA (R06411, EC 4.2.1.17). Catalysed by enoyl-CoA hydratase: Noca_1813, Noca_1521; 3-hydroxyacyl-CoA dehydrogenase / enoyl-CoA hydratase / 3-hydroxybutyryl-CoA epimerase: Noca_4562.
* trans-2-Methyl-5-isopropylhexa-2,5-dienoyl-CoA => 3-Hydroxy-2,6-dimethyl-5-methylene-heptanoyl-CoA. trans-2-Methyl-5-isopropylhexa-2,5-dienoyl-CoA + H2O <=> 3-Hydroxy-2,6-dimethyl-5-methylene-heptanoyl-CoA (R06412, EC 4.2.1.17). Catalysed by enoyl-CoA hydratase: Noca_1813, Noca_1521; 3-hydroxyacyl-CoA dehydrogenase / enoyl-CoA hydratase / 3-hydroxybutyryl-CoA epimerase: Noca_4562.
